AMP biosynthesis via de novo pathway in Paraburkholderia eburnea

Class: Purine metabolism. Proteins placed by automatic annotation (unreviewed entries).

Sub-pathway: AMP from IMP
Step 1 of 2: adenylosuccinate synthase (EC 6.3.4.4). Genes: purA (B0G62_103335, A0A2S4MGK2)
  IMP + L-aspartate + GTP = N(6)-(1,2-dicarboxyethyl)-AMP + GDP + phosphate + 2 H(+) [RHEA:15753]
Step 2 of 2: adenylosuccinate lyase (EC 4.3.2.2). Genes: B0G62_101521 (A0A2S4MMX7)
  (2S)-2-[5-amino-1-(5-phospho-beta-D-ribosyl)imidazole-4-carboxamido]succinate = 5-amino-1-(5-phospho-beta-D-ribosyl)imidazole-4-carboxamide + fumarate [RHEA:23920]
  N(6)-(1,2-dicarboxyethyl)-AMP = fumarate + AMP [RHEA:16853]
